Malonyl-CoA biosynthesis in Oxalicibacterium solurbis

Class: Lipid metabolism. Proteins placed by automatic annotation (unreviewed entries).

Sub-pathway: malonyl-CoA from acetyl-CoA
Step 1 of 1: biotin carboxylase (EC 6.3.4.14). Genes: accC (GCM10011430_08080, A0A8J3AU11)
  N(6)-biotinyl-L-lysyl-[protein] + hydrogencarbonate + ATP = N(6)-carboxybiotinyl-L-lysyl-[protein] + ADP + phosphate + H(+) [RHEA:13501]
Step 1 of 1: acetyl-CoA carboxytransferase (EC 2.1.3.15). Genes: accD (GCM10011430_16620, A0A8J3B3M2), accA (GCM10011430_17160, A0A8J3F4I0)
  N(6)-carboxybiotinyl-L-lysyl-[protein] + acetyl-CoA = N(6)-biotinyl-L-lysyl-[protein] + malonyl-CoA [RHEA:54728]
